Organism: Streptococcus pneumoniae TIGR4
Source: SPNE170187Cyc 17.0 (computationally predicted pathway/genome database)

Steps:
1. 5-phospho-α-D-ribose 1-diphosphate + L-glutamine + H2O => 5-phospho-β-D-ribosyl-amine + diphosphate + L-glutamate (EC 2.4.2.14)
   enzyme: amidophosphoribosyltransferase, encoded by SP_0046; located in cytoplasm
2. 5-phospho-β-D-ribosyl-amine + ATP + glycine => H+ + ADP + phosphate + 5-phospho-ribosyl-glycineamide (EC 6.3.4.13)
   enzyme: phosphoribosylamine--glycine ligase, encoded by SP_0051; located in cytoplasm
3. 5-phospho-ribosyl-glycineamide + formate + ATP => H+ + 5'-phosphoribosyl-N-formylglycineamide + ADP + phosphate (EC 2.1.2)
   enzyme: phosphoribosylglycinamide formyltransferase, encoded by SP_0054; located in cytoplasm; evidence: computational, PMID 15189570
4. ATP + 5'-phosphoribosyl-N-formylglycineamide + L-glutamine + H2O => H+ + L-glutamate + ADP + phosphate + 5-phosphoribosyl-N-formylglycineamidine (EC 6.3.5.3)
   enzyme: phosphoribosylformylglycinamidine synthase, encoded by SP_0045; located in cytoplasm
5. ATP + 5-phosphoribosyl-N-formylglycineamidine => H+ + ADP + phosphate + 5-amino-1-(5-phospho-D-ribosyl)imidazole (EC 6.3.3.1)
   enzyme: phosphoribosylaminoimidazole synthetase, encoded by SP_0047; located in cytoplasm
6. 5-amino-1-(5-phospho-D-ribosyl)imidazole + ATP + bicarbonate => 2 H+ + N5-carboxyaminoimidazole ribonucleotide + ADP + phosphate (EC 6.3.4.18)
   enzyme: N5-carboxyaminoimidazole ribonucleotide synthetase, encoded by SP_0054; located in cytoplasm; evidence: computational, PMID 15189570
7. N5-carboxyaminoimidazole ribonucleotide => 5-amino-1-(5-phospho-D-ribosyl)imidazole-4-carboxylate (EC 5.4.99.18)
   enzyme: N5-carboxyaminoimidazole ribonucleotide mutase, encoded by SP_0053; located in cytoplasm; evidence: computational, PMID 15189570
8. ATP + 5-amino-1-(5-phospho-D-ribosyl)imidazole-4-carboxylate + L-aspartate => H+ + ADP + phosphate + 5'-phosphoribosyl-4-(N-succinocarboxamide)-5-aminoimidazole (EC 6.3.2.6)
   enzyme: phosphoribosylaminoimidazole-succinocarboxamide synthase, encoded by SP_0044; located in cytoplasm
9. 5'-phosphoribosyl-4-(N-succinocarboxamide)-5-aminoimidazole => fumarate + aminoimidazole carboxamide ribonucleotide (EC 4.3.2.2)
   enzyme: adenylosuccinate lyase, encoded by SP_0056; located in cytoplasm
10. 10-formyl-tetrahydrofolate + aminoimidazole carboxamide ribonucleotide => tetrahydrofolate + phosphoribosyl-formamido-carboxamide (EC 2.1.2.3)
   enzyme: bifunctional phosphoribosylaminoimidazolecarboxamide formyltransferase/IMP cyclohydrolase, encoded by purH (SP_0050); located in cytoplasm
11. phosphoribosyl-formamido-carboxamide => IMP + H2O (EC 3.5.4.10)
   enzyme: IMP cyclohydrolase, encoded by purH (SP_0050); located in cytoplasm; evidence: computational, PMID 15189570
12. L-aspartate + IMP + GTP => 2 H+ + adenylo-succinate + phosphate + GDP (EC 6.3.4.4)
   enzyme: adenylosuccinate synthetase, encoded by SP_0019; located in cytoplasm
13. adenylo-succinate => fumarate + AMP (EC 4.3.2.2)
   enzyme: adenylosuccinate lyase, encoded by SP_0056; located in cytoplasm
14. AMP + ATP => 2 ADP (EC 2.7.4.3)
   enzyme: adenylate kinase, encoded by adk (SP_0231); located in cytoplasm
15. 4 H+ [out] + phosphate [in] + ADP [in] <=> 3 H+ [in] + H2O [in] + ATP [in] (EC 3.6.3.14)
   enzyme: ATP synthase F0F1 subunit A, encoded by SP_1513; located in cytoplasm
   enzyme: ATP synthase F0F1 subunit B, encoded by SP_1512; located in cytoplasm
   enzyme: ATP synthase F0F1 subunit delta, encoded by SP_1511; located in cytoplasm
   enzyme: ATP synthase F0F1 subunit alpha, encoded by SP_1510; located in cytoplasm
   enzyme: ATP synthase F0F1 subunit gamma, encoded by SP_1509; located in cytoplasm
   enzyme: ATP synthase F0F1 subunit beta, encoded by SP_1508; located in cytoplasm
   enzyme: ATP synthase F0F1 subunit epsilon, encoded by atpC (SP_1507); located in cytoplasm
   enzyme: V-type ATP synthase subunit I, encoded by SP_1322; located in cytoplasm
   enzyme: V-type ATP synthase subunit K, encoded by SP_1321; located in cytoplasm
   enzyme: V-type ATP synthase subunit F, encoded by SP_1318; located in unknown space
   enzyme: V-type ATP synthase subunit A, encoded by SP_1317; located in cytoplasm
   enzyme: V-type ATP synthase subunit B, encoded by SP_1316; located in cytoplasm
   enzyme: V-type ATP synthase subunit D, encoded by SP_1315; located in cytoplasm
16. ATP + a reduced flavodoxin => dATP + an oxidized flavodoxin + H2O (EC 1.1.98.6)
   no enzyme is linked to this step in the database
17. ADP + a reduced NrdH glutaredoxin-like protein => dADP + an oxidized NrdH glutaredoxin-like protein + H2O (EC 1.17.4)
   no enzyme is linked to this step in the database
   follows step 14
18. ADP + a reduced thioredoxin <=> dADP + an oxidized thioredoxin + H2O (EC 1.17.4.1)
   enzyme: ribonucleotide-diphosphate reductase subunit beta, encoded by nrdF (SP_1180); located in unknown space
   enzyme: ribonucleotide-diphosphate reductase subunit alpha, encoded by SP_1179; located in cytoplasm
   follows step 14
19. dADP + ATP => dATP + ADP (EC 2.7.4.6)
   enzyme: nucleoside diphosphate kinase, encoded by ndk (SP_1959); located in cytoplasm
   follows step 16, 17
20. IMP + H2O + NAD+ => XMP + NADH + H+ (EC 1.1.1.205)
   enzyme: inosine 5'-monophosphate dehydrogenase, encoded by SP_2228; located in cytoplasm
21. ammonia + XMP + ATP => H+ + AMP + diphosphate + GMP (EC 6.3.4.1)
   enzyme: xanthosine-5'-phosphate:ammonia ligase (AMP-forming), encoded by guaA (SP_1445); located in cytoplasm; evidence: computational, PMID 15189570
22. XMP + H2O + L-glutamine + ATP => 2 H+ + L-glutamate + GMP + diphosphate + AMP (EC 6.3.5.2)
   enzyme: GMP synthase, encoded by guaA (SP_1445); located in cytoplasm
   enzyme: glutamine amidotransferase subunit PdxT, encoded by SP_1467; located in cytoplasm
   enzyme: glutamine amidotransferase, encoded by SP_1089; located in cytoplasm
   follows step 20
23. GMP + ATP => GDP + ADP (EC 2.7.4.8)
   enzyme: guanylate kinase, encoded by gmk (SP_1738); located in cytoplasm
   follows step 21
24. GDP + a reduced NrdH glutaredoxin-like protein => dGDP + an oxidized NrdH glutaredoxin-like protein + H2O (EC 1.17.4)
   no enzyme is linked to this step in the database
25. GDP + a reduced thioredoxin => dGDP + an oxidized thioredoxin + H2O (EC 1.17.4.1)
   no enzyme is linked to this step in the database
   follows step 23
26. dGDP + ATP => dGTP + ADP (EC 2.7.4.6)
   enzyme: nucleoside diphosphate kinase, encoded by ndk (SP_1959); located in cytoplasm
   follows step 24
27. GDP + ATP => GTP + ADP (EC 2.7.4.6)
   no enzyme is linked to this step in the database
   follows step 23
28. GTP + a reduced flavodoxin => dGTP + an oxidized flavodoxin + H2O (EC 1.1.98.6)
   no enzyme is linked to this step in the database

Genes (32): SP_0046, SP_0051, SP_0054, SP_0045, SP_0047, SP_0053, SP_0044, SP_0056, purH, SP_0019, adk, SP_1513, SP_1512, SP_1511, SP_1510, SP_1509, SP_1508, atpC, SP_1322, SP_1321, SP_1318, SP_1317, SP_1316, SP_1315, nrdF, SP_1179, ndk, SP_2228, guaA, SP_1467, SP_1089, gmk

The pathway described above is: purine nucleotides de novo biosynthesis I

Identifier: DENOVOPURINE2-PWY
Pathway class: Purine Nucleotides De Novo Biosynthesis
Sub-pathways: adenosine nucleotides de novo biosynthesis; guanosine nucleotides de novo biosynthesis; inosine-5'-phosphate biosynthesis I; 5-aminoimidazole ribonucleotide biosynthesis II
Linked pathways: 5-amino-1-(5-phospho-D-ribosyl)imidazole -> superpathway of thiamin diphosphate biosynthesis I
Evidence: computational
